Pathway: Fatty acid degradation - Phaethon lepturus (White-tailed tropicbird)
KEGG pathway plet00071
Organism: Phaethon lepturus (White-tailed tropicbird) (Eukaryotes > Animals > Birds > other Neoaves)
The steps and any description are KEGG's general ones. This genome's genes are matched to them by orthology.
Class: Metabolism > Lipid metabolism

[beta-Oxidation (module M00087, complete in this genome)]
Step 1: Palmitoyl-CoA => trans-Hexadec-2-enoyl-CoA. Palmitoyl-CoA + FAD <=> trans-Hexadec-2-enoyl-CoA + FADH2 (R01279, EC 1.3.3.6, 1.3.8.7, 1.3.8.8). Catalysed by acyl-CoA oxidase: ACOX3 (104614160), 104623890; acyl-CoA dehydrogenase: 104615000, 104623289; long-chain-acyl-CoA dehydrogenase: ACADL (104614895).
Step 2: trans-Hexadec-2-enoyl-CoA <=> (S)-3-Hydroxyhexadecanoyl-CoA. (S)-3-Hydroxyhexadecanoyl-CoA <=> trans-Hexadec-2-enoyl-CoA + H2O (R04738, EC 4.2.1.17). Catalysed by enoyl-CoA hydratase / 3-hydroxyacyl-CoA dehydrogenase / 3,2-trans-enoyl-CoA isomerase: EHHADH (104621252); enoyl-CoA hydratase / long-chain 3-hydroxyacyl-CoA dehydrogenase: HADHA (104614692).
Step 3: (S)-3-Hydroxyhexadecanoyl-CoA <=> 3-Oxopalmitoyl-CoA. (S)-3-Hydroxyhexadecanoyl-CoA + NAD+ <=> 3-Oxopalmitoyl-CoA + NADH + H+ (R04737, EC 1.1.1.211, 1.1.1.35). Catalysed by 3-hydroxyacyl-CoA dehydrogenase: HADH (104614809); enoyl-CoA hydratase / 3-hydroxyacyl-CoA dehydrogenase / 3,2-trans-enoyl-CoA isomerase: EHHADH; enoyl-CoA hydratase / long-chain 3-hydroxyacyl-CoA dehydrogenase: HADHA.
Step 4: 3-Oxopalmitoyl-CoA <=> Tetradecanoyl-CoA + Acetyl-CoA. Tetradecanoyl-CoA + Acetyl-CoA <=> CoA + 3-Oxopalmitoyl-CoA (R03991, EC 2.3.1.16). Catalysed by acetyl-CoA acyltransferase 2: ACAA2 (104627658); acetyl-CoA acyltransferase: HADHB (104618669); acetyl-CoA acyltransferase 1: ACAA1 (104614408).
Step 5: Tetradecanoyl-CoA => trans-Tetradec-2-enoyl-CoA. Tetradecanoyl-CoA + FAD <=> trans-Tetradec-2-enoyl-CoA + FADH2 (R03990, EC 1.3.3.6, 1.3.8.7, 1.3.8.8). Catalysed by acyl-CoA oxidase: ACOX3, 104623890; acyl-CoA dehydrogenase: 104615000, 104623289; long-chain-acyl-CoA dehydrogenase: ACADL.
Step 6: trans-Tetradec-2-enoyl-CoA <=> (S)-3-Hydroxytetradecanoyl-CoA. (S)-3-Hydroxytetradecanoyl-CoA <=> trans-Tetradec-2-enoyl-CoA + H2O (R04740, EC 4.2.1.17). Catalysed by enoyl-CoA hydratase / 3-hydroxyacyl-CoA dehydrogenase / 3,2-trans-enoyl-CoA isomerase: EHHADH; enoyl-CoA hydratase / long-chain 3-hydroxyacyl-CoA dehydrogenase: HADHA.
Step 7: (S)-3-Hydroxytetradecanoyl-CoA <=> 3-Oxotetradecanoyl-CoA. (S)-3-Hydroxytetradecanoyl-CoA + NAD+ <=> 3-Oxotetradecanoyl-CoA + NADH (R04739, EC 1.1.1.211, 1.1.1.35). Catalysed by 3-hydroxyacyl-CoA dehydrogenase: HADH; enoyl-CoA hydratase / 3-hydroxyacyl-CoA dehydrogenase / 3,2-trans-enoyl-CoA isomerase: EHHADH; enoyl-CoA hydratase / long-chain 3-hydroxyacyl-CoA dehydrogenase: HADHA.
Step 8: 3-Oxotetradecanoyl-CoA <=> Lauroyl-CoA + Acetyl-CoA. Lauroyl-CoA + Acetyl-CoA <=> CoA + 3-Oxotetradecanoyl-CoA (R03858, EC 2.3.1.16). Catalysed by acetyl-CoA acyltransferase 2: ACAA2; acetyl-CoA acyltransferase: HADHB; acetyl-CoA acyltransferase 1: ACAA1.
Step 9: Lauroyl-CoA => 2-trans-Dodecenoyl-CoA. Lauroyl-CoA + FAD <=> 2-trans-Dodecenoyl-CoA + FADH2 (R03857, EC 1.3.3.6, 1.3.8.7, 1.3.8.8). Catalysed by acyl-CoA oxidase: ACOX3, 104623890; acyl-CoA dehydrogenase: 104615000, 104623289; long-chain-acyl-CoA dehydrogenase: ACADL.
Step 10: 2-trans-Dodecenoyl-CoA <=> (S)-3-Hydroxydodecanoyl-CoA. (S)-3-Hydroxydodecanoyl-CoA <=> 2-trans-Dodecenoyl-CoA + H2O (R04170, EC 4.2.1.17). Catalysed by enoyl-CoA hydratase / 3-hydroxyacyl-CoA dehydrogenase / 3,2-trans-enoyl-CoA isomerase: EHHADH; enoyl-CoA hydratase / long-chain 3-hydroxyacyl-CoA dehydrogenase: HADHA.
Step 11: (S)-3-Hydroxydodecanoyl-CoA <=> 3-Oxododecanoyl-CoA. (S)-3-Hydroxydodecanoyl-CoA + NAD+ <=> 3-Oxododecanoyl-CoA + NADH + H+ (R04741, EC 1.1.1.211, 1.1.1.35). Catalysed by 3-hydroxyacyl-CoA dehydrogenase: HADH; enoyl-CoA hydratase / 3-hydroxyacyl-CoA dehydrogenase / 3,2-trans-enoyl-CoA isomerase: EHHADH; enoyl-CoA hydratase / long-chain 3-hydroxyacyl-CoA dehydrogenase: HADHA.
Step 12: 3-Oxododecanoyl-CoA <=> Decanoyl-CoA + Acetyl-CoA. Decanoyl-CoA + Acetyl-CoA <=> CoA + 3-Oxododecanoyl-CoA (R04742, EC 2.3.1.16). Catalysed by acetyl-CoA acyltransferase 2: ACAA2; acetyl-CoA acyltransferase: HADHB; acetyl-CoA acyltransferase 1: ACAA1.
Step 13: Decanoyl-CoA => trans-Dec-2-enoyl-CoA. Decanoyl-CoA + FAD <=> trans-Dec-2-enoyl-CoA + FADH2 (R04754, EC 1.3.3.6, 1.3.8.7, 1.3.8.8). Catalysed by acyl-CoA oxidase: ACOX3, 104623890; acyl-CoA dehydrogenase: 104615000, 104623289; long-chain-acyl-CoA dehydrogenase: ACADL.
Step 14: trans-Dec-2-enoyl-CoA <=> (S)-Hydroxydecanoyl-CoA. (S)-Hydroxydecanoyl-CoA <=> trans-Dec-2-enoyl-CoA + H2O (R04744, EC 4.2.1.17). Catalysed by enoyl-CoA hydratase / 3-hydroxyacyl-CoA dehydrogenase / 3,2-trans-enoyl-CoA isomerase: EHHADH; enoyl-CoA hydratase / long-chain 3-hydroxyacyl-CoA dehydrogenase: HADHA.
Step 15: (S)-Hydroxydecanoyl-CoA <=> 3-Oxodecanoyl-CoA. (S)-Hydroxydecanoyl-CoA + NAD+ <=> 3-Oxodecanoyl-CoA + NADH + H+ (R04743, EC 1.1.1.211, 1.1.1.35). Catalysed by 3-hydroxyacyl-CoA dehydrogenase: HADH; enoyl-CoA hydratase / 3-hydroxyacyl-CoA dehydrogenase / 3,2-trans-enoyl-CoA isomerase: EHHADH; enoyl-CoA hydratase / long-chain 3-hydroxyacyl-CoA dehydrogenase: HADHA.
Step 16: 3-Oxodecanoyl-CoA <=> Octanoyl-CoA + Acetyl-CoA. Octanoyl-CoA + Acetyl-CoA <=> CoA + 3-Oxodecanoyl-CoA (R03778, EC 2.3.1.16). Catalysed by acetyl-CoA acyltransferase 2: ACAA2; acetyl-CoA acyltransferase: HADHB; acetyl-CoA acyltransferase 1: ACAA1.
Step 17: Octanoyl-CoA => trans-Oct-2-enoyl-CoA. Octanoyl-CoA + FAD <=> trans-Oct-2-enoyl-CoA + FADH2 (R03777, EC 1.3.3.6, 1.3.8.7, 1.3.8.8). Catalysed by acyl-CoA oxidase: ACOX3, 104623890; acyl-CoA dehydrogenase: 104615000, 104623289; long-chain-acyl-CoA dehydrogenase: ACADL.
Step 18: trans-Oct-2-enoyl-CoA <=> (S)-3-Hydroxyoctanoyl-CoA. (S)-3-Hydroxyoctanoyl-CoA <=> trans-Oct-2-enoyl-CoA + H2O (R04746, EC 4.2.1.17). Catalysed by enoyl-CoA hydratase / 3-hydroxyacyl-CoA dehydrogenase / 3,2-trans-enoyl-CoA isomerase: EHHADH; enoyl-CoA hydratase / long-chain 3-hydroxyacyl-CoA dehydrogenase: HADHA.
Step 19: (S)-3-Hydroxyoctanoyl-CoA <=> 3-Oxooctanoyl-CoA. (S)-3-Hydroxyoctanoyl-CoA + NAD+ <=> 3-Oxooctanoyl-CoA + NADH + H+ (R04745, EC 1.1.1.211, 1.1.1.35). Catalysed by 3-hydroxyacyl-CoA dehydrogenase: HADH; enoyl-CoA hydratase / 3-hydroxyacyl-CoA dehydrogenase / 3,2-trans-enoyl-CoA isomerase: EHHADH; enoyl-CoA hydratase / long-chain 3-hydroxyacyl-CoA dehydrogenase: HADHA.
Step 20: 3-Oxooctanoyl-CoA <=> Hexanoyl-CoA + Acetyl-CoA. Hexanoyl-CoA + Acetyl-CoA <=> CoA + 3-Oxooctanoyl-CoA (R04747, EC 2.3.1.16). Catalysed by acetyl-CoA acyltransferase 2: ACAA2; acetyl-CoA acyltransferase: HADHB; acetyl-CoA acyltransferase 1: ACAA1.
Step 21: Hexanoyl-CoA => trans-Hex-2-enoyl-CoA. Hexanoyl-CoA + FAD <=> trans-Hex-2-enoyl-CoA + FADH2 (R04751, EC 1.3.3.6, 1.3.8.1, 1.3.8.5, 1.3.8.7, 1.3.8.8). Catalysed by acyl-CoA oxidase: ACOX3, 104623890; butyryl-CoA dehydrogenase: ACADS (104622223); acyl-CoA dehydrogenase: 104615000, 104623289; long-chain-acyl-CoA dehydrogenase: ACADL; short-chain 2-methylacyl-CoA dehydrogenase: ACADSB (104628470).
Step 22: trans-Hex-2-enoyl-CoA <=> (S)-Hydroxyhexanoyl-CoA. (S)-Hydroxyhexanoyl-CoA <=> trans-Hex-2-enoyl-CoA + H2O (R04749, EC 4.2.1.17). Catalysed by enoyl-CoA hydratase / 3-hydroxyacyl-CoA dehydrogenase / 3,2-trans-enoyl-CoA isomerase: EHHADH; enoyl-CoA hydratase / long-chain 3-hydroxyacyl-CoA dehydrogenase: HADHA.
Step 23: (S)-Hydroxyhexanoyl-CoA <=> 3-Oxohexanoyl-CoA. (S)-Hydroxyhexanoyl-CoA + NAD+ <=> 3-Oxohexanoyl-CoA + NADH + H+ (R04748, EC 1.1.1.211, 1.1.1.35). Catalysed by 3-hydroxyacyl-CoA dehydrogenase: HADH; enoyl-CoA hydratase / 3-hydroxyacyl-CoA dehydrogenase / 3,2-trans-enoyl-CoA isomerase: EHHADH; enoyl-CoA hydratase / long-chain 3-hydroxyacyl-CoA dehydrogenase: HADHA.
Step 24: 3-Oxohexanoyl-CoA <=> Butanoyl-CoA + Acetyl-CoA. Acetyl-CoA + Butanoyl-CoA <=> CoA + 3-Oxohexanoyl-CoA (R01177, EC 2.3.1.16, 2.3.1.9). Catalysed by acetyl-CoA C-acetyltransferase: ACAT2 (104614423), ACAT1 (104627514); acetyl-CoA acyltransferase 2: ACAA2; acetyl-CoA acyltransferase: HADHB; acetyl-CoA acyltransferase 1: ACAA1.
Step 25: Butanoyl-CoA => Crotonoyl-CoA. Butanoyl-CoA + FAD <=> FADH2 + Crotonoyl-CoA (R01175, EC 1.3.3.6, 1.3.8.1, 1.3.8.7). Catalysed by acyl-CoA oxidase: ACOX3, 104623890; butyryl-CoA dehydrogenase: ACADS; acyl-CoA dehydrogenase: 104615000, 104623289; short-chain 2-methylacyl-CoA dehydrogenase: ACADSB.
Step 26: Crotonoyl-CoA <=> (S)-3-Hydroxybutanoyl-CoA. (S)-3-Hydroxybutanoyl-CoA <=> Crotonoyl-CoA + H2O (R03026, EC 4.2.1.17). Catalysed by enoyl-CoA hydratase / 3-hydroxyacyl-CoA dehydrogenase / 3,2-trans-enoyl-CoA isomerase: EHHADH; enoyl-CoA hydratase / long-chain 3-hydroxyacyl-CoA dehydrogenase: HADHA.
Step 27: (S)-3-Hydroxybutanoyl-CoA <=> Acetoacetyl-CoA. (S)-3-Hydroxybutanoyl-CoA + NAD+ <=> Acetoacetyl-CoA + NADH + H+ (R01975, EC 1.1.1.35). Catalysed by 3-hydroxyacyl-CoA dehydrogenase: HADH; enoyl-CoA hydratase / 3-hydroxyacyl-CoA dehydrogenase / 3,2-trans-enoyl-CoA isomerase: EHHADH.
Step 28: Acetoacetyl-CoA <=> Acetyl-CoA. 2 Acetyl-CoA <=> CoA + Acetoacetyl-CoA (R00238, EC 2.3.1.16, 2.3.1.9). Catalysed by acetyl-CoA C-acetyltransferase: ACAT2, ACAT1; acetyl-CoA acyltransferase 2: ACAA2; acetyl-CoA acyltransferase: HADHB; acetyl-CoA acyltransferase 1: ACAA1.

[Further reactions]
  Hexadecanoic acid <=> Palmitoyl-CoA. ATP + Hexadecanoic acid + CoA <=> AMP + Palmitoyl-CoA + Diphosphate (R01280, EC 6.2.1.3). Catalysed by long-chain-fatty-acid---CoA ligase: ACSL1 (104616745), ACSL4 (104625039), ACSL5 (104617066), 104620693, 104618778; long-chain-fatty-acid---CoA ligase: ACSBG1 (104627322), ACSBG2 (104617872).
  L-Palmitoylcarnitine => Palmitoyl-CoA. Palmitoyl-CoA + L-Carnitine <=> CoA + L-Palmitoylcarnitine (R01923, EC 2.3.1.21). Catalysed by carnitine O-palmitoyltransferase 1, liver isoform: CPT1A (104614198); carnitine O-palmitoyltransferase 2: CPT2 (104616841).
  cis,cis-3,6-Dodecadienoyl-CoA <=> trans,cis-Lauro-2,6-dienoyl-CoA (R04756, EC 5.3.3.8). Catalysed by enoyl-CoA hydratase / 3-hydroxyacyl-CoA dehydrogenase / 3,2-trans-enoyl-CoA isomerase: EHHADH; Delta3-Delta2-enoyl-CoA isomerase: ECI2 (104615403).
  Primary alcohol <=> Aldehyde. Primary alcohol + NAD+ <=> Aldehyde + NADH + H+ (R00623, EC 1.1.1.1). Catalysed by S-(hydroxymethyl)glutathione dehydrogenase / alcohol dehydrogenase: ADH5 (104623585); alcohol dehydrogenase 1/7: 104623007, 104623008.
  Aldehyde <=> Fatty acid. Aldehyde + NAD+ + H2O <=> Fatty acid + NADH + H+ (R00631, EC 1.2.1.3). Catalysed by aldehyde dehydrogenase (NAD+): ALDH2 (104614415); aldehyde dehydrogenase family 9 member A1: ALDH9A1 (104627477).
  Fatty acid => omega-Hydroxy fatty acid. Fatty acid + Oxygen + [Reduced NADPH---hemoprotein reductase] <=> omega-Hydroxy fatty acid + [Oxidized NADPH---hemoprotein reductase] + H2O (R01348, EC 1.14.14.80). Catalysed by long-chain fatty acid omega-monooxygenase: 104628383.

[Modules complete in this genome]
  beta-Oxidation, acyl-CoA synthesis (M00086)
  beta-Oxidation (M00087)
